Organism: Pseudomonas segetis. Proteins placed by automatic annotation (unreviewed entries).

Sub-pathway: pyridoxine 5'-phosphate from D-erythrose 4-phosphate
Step 2 of 5: 4-phosphoerythronate dehydrogenase (EC 1.1.1.290). Genes: pdxB (SAMN05216255_4083, A0A239IZK6)
  4-phospho-D-erythronate + NAD(+) = (R)-3-hydroxy-2-oxo-4-phosphooxybutanoate + NADH + H(+) [RHEA:18829]
Step 3 of 5: phosphoserine transaminase (EC 2.6.1.52). Genes: serC (SAMN05216255_0898, A0A239A438)
  4-(phosphooxy)-L-threonine + 2-oxoglutarate = (R)-3-hydroxy-2-oxo-4-phosphooxybutanoate + L-glutamate [RHEA:16573]
  O-phospho-L-serine + 2-oxoglutarate = 3-phosphooxypyruvate + L-glutamate [RHEA:14329]
Step 4 of 5: 4-hydroxythreonine-4-phosphate dehydrogenase (EC 1.1.1.262). Genes: pdxA (SAMN05216255_4237, A0A239J8Y7)
  4-(phosphooxy)-L-threonine + NAD(+) = 3-amino-2-oxopropyl phosphate + CO2 + NADH [RHEA:32275]
Step 5 of 5: pyridoxine 5'-phosphate synthase (EC 2.6.99.2). Genes: pdxJ (SAMN05216255_0295, A0A238ZC40)
  3-amino-2-oxopropyl phosphate + 1-deoxy-D-xylulose 5-phosphate = pyridoxine 5'-phosphate + phosphate + 2 H2O + H(+) [RHEA:15265]

Pathway: pyridoxine 5'-phosphate biosynthesis (cofactor biosynthesis) in Pseudomonas segetis.
